AGORA2 Bacillus licheniformis ERR2230161: Glycerophospholipid metabolism (part 2 of 2)
Organism: Bacillus licheniformis ERR2230161
179 reactions and 28 genes.

91. isotetradecanoyl-1-acylglycerol-3-phosphate O-acyltransferase (ACOAAGPATI14), EC 2.3.1.51
   1-isotetradecanoyl-sn-glycerol 3-phosphate (12-methyl-tridecanoyl, iso-C14) + fa1coa,Iso-C14:0 CoA Isotetradecanoyl-CoA => CoA + H+ + 1,2-diisotetradecanoyl-sn-glycerol 3-phosphate (12-methyl-tridecanoyl, iso-C14)  (cytosol)
   Genes: ERR2230161.contigs.RAST.CDS.2625

92. isotetradecanoyl-phosphatidate cytidylyltransferase (DASYNI14), EC 2.7.7.41
   CTP + H+ + 1,2-diisotetradecanoyl-sn-glycerol 3-phosphate (12-methyl-tridecanoyl, iso-C14) => CDP-1,2-diisotetradecanoylglycerol (12-methyl-tridecanoyl, iso-C14) + Diphosphate  (cytosol)
   Genes: ERR2230161.contigs.RAST.CDS.3411

93. isotetradecanoyl-CDPdiacylglycerolsn-glycerol-3-phosphate 3-phosphatidyltransferase (PGSAI14), EC 2.7.8.5
   CDP-1,2-diisotetradecanoylglycerol (12-methyl-tridecanoyl, iso-C14) + Glycerol 3-phosphate => CMP + H+ + Phosphatidylglycerophosphate (12-methyltridecanoyl, iso-C14)  (cytosol)
   Genes: ERR2230161.contigs.RAST.CDS.3456

94. isotetradecanoyl-CDPdiacylglycerol-serine O-phosphatidyltransferase (PSSAI14), EC 2.7.8.8
   CDP-1,2-diisotetradecanoylglycerol (12-methyl-tridecanoyl, iso-C14) + L-serine => CMP + H+ + Phosphatidylserine (12-methyl-tridecanoyl, iso-C14)  (cytosol)
   Genes: ERR2230161.contigs.RAST.CDS.2291

95. isotetradecanoyl-phosphatidylserine decarboxylase (PSDI14), EC 4.1.1.65
   H+ + Phosphatidylserine (12-methyl-tridecanoyl, iso-C14) => CO2 + Phosphatidylethanolamine (12-methyl-tridecanoyl, iso-C14)  (cytosol)
   Genes: ERR2230161.contigs.RAST.CDS.2289

96. isopentadecanoyl-glycerol-3-phosphate O-acyltransferase (G3PATI15), EC 2.3.1.15
   Glycerol 3-phosphate + H+ + fa3coa,Iso-C15:0 CoA Isopentadecanoyl-CoA => 1-isopentadecanoyl-sn-glycerol 3-phosphate (13-methyl-tetradecanoyl, iso-C15) + CoA  (cytosol)
   Genes: ERR2230161.contigs.RAST.CDS.1035 and ERR2230161.contigs.RAST.CDS.3346

97. isopentadecanoyl-1-acylglycerol-3-phosphate O-acyltransferase (ACOAAGPATI15), EC 2.3.1.51
   1-isopentadecanoyl-sn-glycerol 3-phosphate (13-methyl-tetradecanoyl, iso-C15) + fa3coa,Iso-C15:0 CoA Isopentadecanoyl-CoA => CoA + H+ + 1,2-diisopentadecanoyl-sn-glycerol 3-phosphate (13-methyl-tetradecanoyl, iso-C15)  (cytosol)
   Genes: ERR2230161.contigs.RAST.CDS.2625

98. isopentadecanoyl-phosphatidate cytidylyltransferase (DASYNI15), EC 2.7.7.41
   CTP + H+ + 1,2-diisopentadecanoyl-sn-glycerol 3-phosphate (13-methyl-tetradecanoyl, iso-C15) => CDP-1,2-diisopentadecanoylglycerol (13-methyl-tetradecanoyl, iso-C15) + Diphosphate  (cytosol)
   Genes: ERR2230161.contigs.RAST.CDS.3411

99. isopentadecanoyl-CDPdiacylglycerolsn-glycerol-3-phosphate 3-phosphatidyltransferase (PGSAI15), EC 2.7.8.5
   CDP-1,2-diisopentadecanoylglycerol (13-methyl-tetradecanoyl, iso-C15) + Glycerol 3-phosphate => CMP + H+ + Phosphatidylglycerophosphate (13-methyltetradecanoyl, iso-C15)  (cytosol)
   Genes: ERR2230161.contigs.RAST.CDS.3456

100. isopentadecanoyl-CDPdiacylglycerol-serine O-phosphatidyltransferase (PSSAI15), EC 2.7.8.8
   CDP-1,2-diisopentadecanoylglycerol (13-methyl-tetradecanoyl, iso-C15) + L-serine => CMP + H+ + Phosphatidylserine (13-methyl-tetradecanoyl, iso-C15)  (cytosol)
   Genes: ERR2230161.contigs.RAST.CDS.2291

101. isopentadecanoyl-phosphatidylserine decarboxylase (PSDI15), EC 4.1.1.65
   H+ + Phosphatidylserine (13-methyl-tetradecanoyl, iso-C15) => CO2 + Phosphatidylethanolamine (13-methyl-tetradecanoyl, iso-C15)  (cytosol)
   Genes: ERR2230161.contigs.RAST.CDS.2289

102. isohexadecanoyl-glycerol-3-phosphate O-acyltransferase (G3PATI16), EC 2.3.1.15
   Glycerol 3-phosphate + H+ + fa6coa,Iso-C16:0 CoA Isohexadecanoyl-CoA => 1-isohexadecanoyl-sn-glycerol 3-phosphate (14-methyl-pentadecanoyl, iso-C16) + CoA  (cytosol)
   Genes: ERR2230161.contigs.RAST.CDS.1035 and ERR2230161.contigs.RAST.CDS.3346

103. isohexadecanoyl-1-acylglycerol-3-phosphate O-acyltransferase (ACOAAGPATI16), EC 2.3.1.51
   1-isohexadecanoyl-sn-glycerol 3-phosphate (14-methyl-pentadecanoyl, iso-C16) + fa6coa,Iso-C16:0 CoA Isohexadecanoyl-CoA => CoA + H+ + 1,2-diisohexadecanoyl-sn-glycerol 3-phosphate (14-methyl-pentadecanoyl, iso-C16)  (cytosol)
   Genes: ERR2230161.contigs.RAST.CDS.2625

104. isohexadecanoyl-phosphatidate cytidylyltransferase (DASYNI16), EC 2.7.7.41
   CTP + H+ + 1,2-diisohexadecanoyl-sn-glycerol 3-phosphate (14-methyl-pentadecanoyl, iso-C16) => CDP-1,2-diisohexadecanoylglycerol (14-methyl-pentadecanoyl, iso-C16) + Diphosphate  (cytosol)
   Genes: ERR2230161.contigs.RAST.CDS.3411

105. isohexadecanoyl-CDPdiacylglycerolsn-glycerol-3-phosphate 3-phosphatidyltransferase (PGSAI16), EC 2.7.8.5
   CDP-1,2-diisohexadecanoylglycerol (14-methyl-pentadecanoyl, iso-C16) + Glycerol 3-phosphate => CMP + H+ + Phosphatidylglycerophosphate (14-methylpentadecanoyl, iso-C16)  (cytosol)
   Genes: ERR2230161.contigs.RAST.CDS.3456

106. isohexadecanoyl-CDPdiacylglycerol-serine O-phosphatidyltransferase (PSSAI16), EC 2.7.8.8
   CDP-1,2-diisohexadecanoylglycerol (14-methyl-pentadecanoyl, iso-C16) + L-serine => CMP + H+ + Phosphatidylserine (14-methyl-pentadecanoyl, iso-C16)  (cytosol)
   Genes: ERR2230161.contigs.RAST.CDS.2291

107. isohexadecanoyl-phosphatidylserine decarboxylase (PSDI16), EC 4.1.1.65
   H+ + Phosphatidylserine (14-methyl-pentadecanoyl, iso-C16) => CO2 + Phosphatidylethanolamine (14-methyl-pentadecanoyl, iso-C16)  (cytosol)
   Genes: ERR2230161.contigs.RAST.CDS.2289

108. isoheptadecanoyl-glycerol-3-phosphate O-acyltransferase (G3PATI17), EC 2.3.1.15
   Glycerol 3-phosphate + fa11coa, Iso-C17:0 CoA Isoheptadecanoyl-CoA => 1-isoheptadecanoyl-sn-glycerol 3-phosphate (15-methyl-hexadecanoyl, iso-C17) + CoA  (cytosol)
   Genes: ERR2230161.contigs.RAST.CDS.3346 and ERR2230161.contigs.RAST.CDS.1035

109. isoheptadecanoyl-1-acylglycerol-3-phosphate O-acyltransferase (ACOAAGPATI17), EC 2.3.1.51
   1-isoheptadecanoyl-sn-glycerol 3-phosphate (15-methyl-hexadecanoyl, iso-C17) + fa11coa, Iso-C17:0 CoA Isoheptadecanoyl-CoA => CoA + 1,2-diisoheptadecanoyl-sn-glycerol 3-phosphate (15-methyl-hexadecanoyl, iso-C17)  (cytosol)
   Genes: ERR2230161.contigs.RAST.CDS.2625

110. isoheptadecanoyl-phosphatidate cytidylyltransferase (DASYNI17), EC 2.7.7.41
   CTP + H+ + 1,2-diisoheptadecanoyl-sn-glycerol 3-phosphate (15-methyl-hexadecanoyl, iso-C17) => CDP-1,2-diisoheptadecanoylglycerol (15-methyl-hexadecanoyl, iso-C17) + Diphosphate  (cytosol)
   Genes: ERR2230161.contigs.RAST.CDS.3411

111. isoheptadecanoyl-CDPdiacylglycerolsn-glycerol-3-phosphate 3-phosphatidyltransferase (PGSAI17), EC 2.7.8.5
   CDP-1,2-diisoheptadecanoylglycerol (15-methyl-hexadecanoyl, iso-C17) + Glycerol 3-phosphate => CMP + H+ + Phosphatidylglycerophosphate (15-methyl-hexadecanoyl, iso-C17)  (cytosol)
   Genes: ERR2230161.contigs.RAST.CDS.3456

112. isoheptadecanoyl-Phosphatidylglycerophosphate phosphohydrolase (PGPPI17), EC 3.1.3.27
   H2O + Phosphatidylglycerophosphate (15-methyl-hexadecanoyl, iso-C17) => Phosphatidylglycerol (15-methyl-hexadecanoyl, iso-C17) + phosphate  (cytosol)

113. isoheptadecanoyl-CDPdiacylglycerol-serine O-phosphatidyltransferase (PSSAI17), EC 2.7.8.8
   CDP-1,2-diisoheptadecanoylglycerol (15-methyl-hexadecanoyl, iso-C17) + L-serine => CMP + H+ + Phosphatidylserine (15-methyl-hexadecanoyl, iso-C17)  (cytosol)
   Genes: ERR2230161.contigs.RAST.CDS.2291

114. isoheptadecanoyl-phosphatidylserine decarboxylase (PSDI17), EC 4.1.1.65
   H+ + Phosphatidylserine (15-methyl-hexadecanoyl, iso-C17) => CO2 + Phosphatidylethanolamine (15-methyl-hexadecanoyl, iso-C17)  (cytosol)
   Genes: ERR2230161.contigs.RAST.CDS.2289

115. glycerol-3-phosphate cytidylyltransferase (G3PCT), EC 2.7.7.39
   CTP + Glycerol 3-phosphate + H+ => CDPglycerol + Diphosphate  (cytosol)
   Genes: ERR2230161.contigs.RAST.CDS.4309

116. Glycerol-3-Phosphate Dehydrogenase (NAD) (G3PD1), EC 1.1.1.94
   Glycerol 3-phosphate + NAD+ <=> Dihydroxyacetone phosphate + H+ + NADH  (cytosol)
   Genes: ERR2230161.contigs.RAST.CDS.2189

117. Alkaline Phosphatase (ALKP), EC 3.1.3.1
   Dihydroxyacetone phosphate + H2O => glycerone + phosphate  (cytosol)
   Genes: ERR2230161.contigs.RAST.CDS.3508

118. glycerol-3-phosphate dehydrogenase (NADP) (G3PD2), EC 1.1.1.94
   Glycerol 3-phosphate + NADP+ => Dihydroxyacetone phosphate + H+ + NADPH  (cytosol)
   Genes: ERR2230161.contigs.RAST.CDS.2189

119. glycerol-3-phosphate dehydrogenase (ubiquinone-8) (G3PD5), EC 1.1.99.5
   Glycerol 3-phosphate + Ubiquinone-8 => Dihydroxyacetone phosphate + Ubiquinol-8  (cytosol)
   Genes: ERR2230161.contigs.RAST.CDS.371

120. glycerol-3-phosphate dehydrogenase (menaquinone-8) (G3PD6), EC 1.1.99.5
   Glycerol 3-phosphate + Menaquinone 8 => Dihydroxyacetone phosphate + Menaquinol 8  (cytosol)
   Genes: ERR2230161.contigs.RAST.CDS.371

121. glycerol-3-phosphate dehydrogenase (demethylmenaquinone-8) (G3PD7), EC 1.1.99.5
   2-Demethylmenaquinone 8 + Glycerol 3-phosphate => 2-Demethylmenaquinol 8 + Dihydroxyacetone phosphate  (cytosol)
   Genes: ERR2230161.contigs.RAST.CDS.371

122. glycerol 3 phosphate dehydrogenase FAD irreversible (G3PD8i)
   FAD + Glycerol 3-phosphate => Dihydroxyacetone phosphate + FADH2  (cytosol)
   Genes: ERR2230161.contigs.RAST.CDS.371

123. Phosphatidylserine syntase (n-C18:0) (PSSA180), EC 2.7.8.8
   CDP-1,2-dioctadecanoylglycerol + L-serine => CMP + H+ + phosphatidylserine (dioctadecanoyl, n-C18:0)  (cytosol)
   Genes: ERR2230161.contigs.RAST.CDS.2291

124. Phosphatidylserine decarboxylase (n-C18:0) (PSD180), EC 4.1.1.65
   H+ + phosphatidylserine (dioctadecanoyl, n-C18:0) => CO2 + phosphatidylethanolamine (dioctadecanoyl, n-C18:0)  (cytosol)
   Genes: ERR2230161.contigs.RAST.CDS.2289

125. anteisopentadecanoyl-UDP-glucosyltransferase (monoglucosyl) (AIPDUDPMG)
   1,2-Dianteisopentadecanoyl-sn-glycerol + UDPglucose <=> H+ + Monoglucosyl-1,2 dianteisopentadecanoylglycerol + UDP  (cytosol)
   Genes: ERR2230161.contigs.RAST.CDS.2090 or ERR2230161.contigs.RAST.CDS.2339

126. anteisopentadecanoyl-UDP-glucosyltransferase (diglucosyl) (AIPDUDPG)
   Monoglucosyl-1,2 dianteisopentadecanoylglycerol + UDPglucose <=> Diglucosyl-1,2 dianteisopentadecanoylglycerol + H+ + UDP  (cytosol)
   Genes: ERR2230161.contigs.RAST.CDS.2339 or ERR2230161.contigs.RAST.CDS.2090

127. apolipoprotein N acyl transferase (APAT), EC 2.3.1.-
   Acetyl-CoA + H2O + 2,3,4,5-Tetrahydrodipicolinate <=> N Acetyl L 2 amino 6 oxopimelate + CoA  (cytosol)
   Genes: ERR2230161.contigs.RAST.CDS.3165

128. 6-carboxyhexanoate-CoA ligase (CHCOAL), EC 6.2.1.14
   ATP + CoA + Pimelate => AMP + Pimeloyl-CoA + Diphosphate  (cytosol)
   Genes: ERR2230161.contigs.RAST.CDS.1256

129. diacylglycerol kinase (n-C12:0) (DAGK120), EC 2.7.1.107
   1,2-Diacyl-sn-glycerol (didodecanoyl, n-C12:0) + ATP => ADP + H+ + 1,2-didodecanoyl-sn-glycerol 3-phosphate  (cytosol)
   Genes: ERR2230161.contigs.RAST.CDS.3674

130. diacylglycerol kinase (n-C14:0) (DAGK140), EC 2.7.1.107
   1,2-Diacyl-sn-glycerol (ditetradecanoyl, n-C14:0) + ATP => ADP + H+ + 1,2-ditetradecanoyl-sn-glycerol 3-phosphate  (cytosol)
   Genes: ERR2230161.contigs.RAST.CDS.3674

131. diacylglycerol kinase (n-C14:1) (DAGK141), EC 2.7.1.107
   1,2-Diacyl-sn-glycerol (ditetradec-7-enoyl, n-C14:1) + ATP => ADP + H+ + 1,2-ditetradec-7-enoyl-sn-glycerol 3-phosphate  (cytosol)
   Genes: ERR2230161.contigs.RAST.CDS.3674

132. diacylglycerol kinase (n-C16:0) (DAGK160), EC 2.7.1.107
   1,2-Diacyl-sn-glycerol (dihexadecanoyl, n-C16:0) + ATP => ADP + H+ + 1,2-dihexadecanoyl-sn-glycerol 3-phosphate  (cytosol)
   Genes: ERR2230161.contigs.RAST.CDS.3674

133. diacylglycerol kinase (n-C16:1) (DAGK161), EC 2.7.1.107
   1,2-Diacyl-sn-glycerol (dihexadec-9-enoyl, n-C16:1) + ATP => ADP + H+ + 1,2-dihexadec-9-enoyl-sn-glycerol 3-phosphate  (cytosol)
   Genes: ERR2230161.contigs.RAST.CDS.3674

134. diacylglycerol kinase (n-C18:0) (DAGK180), EC 2.7.1.107
   1,2-Diacyl-sn-glycerol (dioctadecanoyl, n-C18:0) + ATP => ADP + H+ + 1,2-dioctadecanoyl-sn-glycerol 3-phosphate  (cytosol)
   Genes: ERR2230161.contigs.RAST.CDS.3674

135. diacylglycerol kinase (n-C18:1) (DAGK181), EC 2.7.1.107
   1,2-Diacyl-sn-glycerol (dioctadec-11-enoyl, n-C18:1) + ATP => ADP + H+ + 1,2-dioctadec-11-enoyl-sn-glycerol 3-phosphate  (cytosol)
   Genes: ERR2230161.contigs.RAST.CDS.3674

136. Glycerophosphodiester Phosphodiesterase (Glycerophosphocholine) (GPDDA1), EC 3.1.4.2, 3.1.4.46
   sn-Glycero-3-phosphocholine + H2O => Choline + Glycerol 3-phosphate + H+  (cytosol)
   Genes: (ERR2230161.contigs.RAST.CDS.2640 or ERR2230161.contigs.RAST.CDS.3532) or (ERR2230161.contigs.RAST.CDS.1404 or ERR2230161.contigs.RAST.CDS.1502)

137. anteisoheptadecanoyl-Diacylglycerol kinase (IAHDGK), EC 2.7.1.107
   1,2-Dianteisoheptadecanoyl-sn-glycerol + ATP => ADP + H+ + 1,2-dianteisoheptadecanoyl-sn-glycerol 3-phosphate (14-methyl-hexadecanoyl, anteiso-C17)  (cytosol)
   Genes: ERR2230161.contigs.RAST.CDS.3674

138. anteisopentadecanoyl-Diacylglycerol kinase (IAPDGK), EC 2.7.1.107
   1,2-Dianteisopentadecanoyl-sn-glycerol + ATP => ADP + H+ + 1,2-dianteisopentadecanoyl-sn-glycerol 3-phosphate (12-methyl-tetradecanoyl, anteiso-C15)  (cytosol)
   Genes: ERR2230161.contigs.RAST.CDS.3674

139. isoheptadecanoyl-Diacylglycerol kinase (IHDGK), EC 2.7.1.107
   1,2-Diisoheptadecanoyl-sn-glycerol + ATP => ADP + H+ + 1,2-diisoheptadecanoyl-sn-glycerol 3-phosphate (15-methyl-hexadecanoyl, iso-C17)  (cytosol)
   Genes: ERR2230161.contigs.RAST.CDS.3674

140. isohexadecanoyl-Diacylglycerol kinase (IHXDGK), EC 2.7.1.107
   1,2-Diisohexadecanoyl-sn-glycerol + ATP => ADP + H+ + 1,2-diisohexadecanoyl-sn-glycerol 3-phosphate (14-methyl-pentadecanoyl, iso-C16)  (cytosol)
   Genes: ERR2230161.contigs.RAST.CDS.3674

141. isopentadecanoyl-Diacylglycerol kinase (IPDGK), EC 2.7.1.107
   1,2-Diisopentadecanoyl-sn-glycerol + ATP => ADP + H+ + 1,2-diisopentadecanoyl-sn-glycerol 3-phosphate (13-methyl-tetradecanoyl, iso-C15)  (cytosol)
   Genes: ERR2230161.contigs.RAST.CDS.3674

142. isotetradecanoyl-Diacylglycerol kinase (ITDGK), EC 2.7.1.107
   1,2-Diisotetradecanoyl-sn-glycerol + ATP => ADP + H+ + 1,2-diisotetradecanoyl-sn-glycerol 3-phosphate (12-methyl-tridecanoyl, iso-C14)  (cytosol)
   Genes: ERR2230161.contigs.RAST.CDS.3674

143. Lysophospholipase L1 (2-acylglycerophosphoethanolamine, n-C12:0) (LPLIPAL1E120), EC 3.1.1.5
   1-Acyl-sn-glycero-3-phosphoethanolamine (n-C12:0) + H2O => laurate + sn-Glycero-3-phosphoethanolamine + H+  (cytosol)
   Genes: ERR2230161.contigs.RAST.CDS.2570

144. Glycerophosphodiester phosphodiesterase (Glycerophosphoethanolamine) (GPDDA2), EC 3.1.4.46
   sn-Glycero-3-phosphoethanolamine + H2O => Ethanolamine + Glycerol 3-phosphate + H+  (cytosol)
   Genes: (ERR2230161.contigs.RAST.CDS.2640 or ERR2230161.contigs.RAST.CDS.3532) or (ERR2230161.contigs.RAST.CDS.1404 or ERR2230161.contigs.RAST.CDS.1502)

145. Lysophospholipase L1 (2-acylglycerophosphoethanolamine, n-C14:0) (LPLIPAL1E140), EC 3.1.1.5
   1-Acyl-sn-glycero-3-phosphoethanolamine (n-C14:0) + H2O => sn-Glycero-3-phosphoethanolamine + H+ + tetradecanoate (n-C14:0)  (cytosol)
   Genes: ERR2230161.contigs.RAST.CDS.2570

146. Lysophospholipase L1 (2-acylglycerophosphoethanolamine, n-C14:1) (LPLIPAL1E141), EC 3.1.1.5
   1-Acyl-sn-glycero-3-phosphoethanolamine (n-C14:1) + H2O => sn-Glycero-3-phosphoethanolamine + H+ + tetradecenoate (n-C14:1)  (cytosol)
   Genes: ERR2230161.contigs.RAST.CDS.2570

147. Lysophospholipase L1 (2-acylglycerophosphoethanolamine, n-C16:0) (LPLIPAL1E160), EC 3.1.1.5
   1-Acyl-sn-glycero-3-phosphoethanolamine (n-C16:0) + H2O => sn-Glycero-3-phosphoethanolamine + H+ + Hexadecanoate (n-C16:0)  (cytosol)
   Genes: ERR2230161.contigs.RAST.CDS.2570

148. Lysophospholipase L1 (2-acylglycerophosphoethanolamine, n-C16:1) (LPLIPAL1E161), EC 3.1.1.5
   1-Acyl-sn-glycero-3-phosphoethanolamine (n-C16:1) + H2O => sn-Glycero-3-phosphoethanolamine + H+ + Hexadecenoate (n-C16:1)  (cytosol)
   Genes: ERR2230161.contigs.RAST.CDS.2570

149. Lysophospholipase L1 (2-acylglycerophosphoethanolamine, n-C18:0) (LPLIPAL1E180), EC 3.1.1.5
   1-Acyl-sn-glycero-3-phosphoethanolamine (n-C18:0) + H2O => sn-Glycero-3-phosphoethanolamine + H+ + octadecanoate (n-C18:0)  (cytosol)
   Genes: ERR2230161.contigs.RAST.CDS.2570

150. Lysophospholipase L1 (2-acylglycerophosphoethanolamine, n-C18:1) (LPLIPAL1E181), EC 3.1.1.5
   1-Acyl-sn-glycero-3-phosphoethanolamine (n-C18:1) + H2O => sn-Glycero-3-phosphoethanolamine + H+ + octadecenoate (n-C18:1)  (cytosol)
   Genes: ERR2230161.contigs.RAST.CDS.2570

151. Lysophospholipase L1 (2-acylglycerophosphoglycerol, n-C12:0) (LPLIPAL1G120), EC 3.1.1.5
   1-Acyl-sn-glycero-3-phosphoglycerol (n-C12:0) + H2O => laurate + Glycerophosphoglycerol + H+  (cytosol)
   Genes: ERR2230161.contigs.RAST.CDS.2570

152. Glycerophosphodiester phosphodiesterase (Glycerophosphoglycerol) (GPDDA4), EC 3.1.4.46
   Glycerophosphoglycerol + H2O => Glycerol 3-phosphate + Glycerol + H+  (cytosol)
   Genes: (ERR2230161.contigs.RAST.CDS.2640 or ERR2230161.contigs.RAST.CDS.3532) or (ERR2230161.contigs.RAST.CDS.1404 or ERR2230161.contigs.RAST.CDS.1502)

153. Lysophospholipase L1 (2-acylglycerophosphoglycerol, n-C14:0) (LPLIPAL1G140), EC 3.1.1.5
   1-Acyl-sn-glycero-3-phosphoglycerol (n-C14:0) + H2O => Glycerophosphoglycerol + H+ + tetradecanoate (n-C14:0)  (cytosol)
   Genes: ERR2230161.contigs.RAST.CDS.2570

154. Lysophospholipase L1 (2-acylglycerophosphoglycerol, n-C14:1) (LPLIPAL1G141), EC 3.1.1.5
   1-Acyl-sn-glycero-3-phosphoglycerol (n-C14:1) + H2O => Glycerophosphoglycerol + H+ + tetradecenoate (n-C14:1)  (cytosol)
   Genes: ERR2230161.contigs.RAST.CDS.2570

155. Lysophospholipase L1 (2-acylglycerophosphoglycerol, n-C16:0) (LPLIPAL1G160), EC 3.1.1.5
   1-Acyl-sn-glycero-3-phosphoglycerol (n-C16:0) + H2O => Glycerophosphoglycerol + H+ + Hexadecanoate (n-C16:0)  (cytosol)
   Genes: ERR2230161.contigs.RAST.CDS.2570

156. Lysophospholipase L1 (2-acylglycerophosphoglycerol, n-C16:1) (LPLIPAL1G161), EC 3.1.1.5
   1-Acyl-sn-glycero-3-phosphoglycerol (n-C16:1) + H2O => Glycerophosphoglycerol + H+ + Hexadecenoate (n-C16:1)  (cytosol)
   Genes: ERR2230161.contigs.RAST.CDS.2570

157. Lysophospholipase L1 (2-acylglycerophosphoglycerol, n-C18:0) (LPLIPAL1G180), EC 3.1.1.5
   1-Acyl-sn-glycero-3-phosphoglycerol (n-C18:0) + H2O => Glycerophosphoglycerol + H+ + octadecanoate (n-C18:0)  (cytosol)
   Genes: ERR2230161.contigs.RAST.CDS.2570

158. Lysophospholipase L1 (2-acylglycerophosphoglycerol, n-C18:1) (LPLIPAL1G181), EC 3.1.1.5
   1-Acyl-sn-glycero-3-phosphoglycerol (n-C18:1) + H2O => Glycerophosphoglycerol + H+ + octadecenoate (n-C18:1)  (cytosol)
   Genes: ERR2230161.contigs.RAST.CDS.2570

159. Lysophospholipase L2 (2-acylglycerophosphotidate, n-C12:0) (LPLIPAL2A120), EC 3.1.1.5
   2-dodecanoyl-sn-glycerol 3-phosphate + H2O => laurate + Glycerol 3-phosphate + 2 H+  (cytosol)
   Genes: ERR2230161.contigs.RAST.CDS.2570

160. Lysophospholipase L2 (2-acylglycerophosphotidate, n-C14:0) (LPLIPAL2A140), EC 3.1.1.5
   2-tetradecanoyl-sn-glycerol 3-phosphate + H2O => Glycerol 3-phosphate + 2 H+ + tetradecanoate (n-C14:0)  (cytosol)
   Genes: ERR2230161.contigs.RAST.CDS.2570

161. Lysophospholipase L2 (2-acylglycerophosphotidate, n-C14:1) (LPLIPAL2A141), EC 3.1.1.5
   2-tetradec-7-enoyl-sn-glycerol 3-phosphate + H2O => Glycerol 3-phosphate + 2 H+ + tetradecenoate (n-C14:1)  (cytosol)
   Genes: ERR2230161.contigs.RAST.CDS.2570

162. Lysophospholipase L2 (2-acylglycerophosphotidate, n-C16:0) (LPLIPAL2A160), EC 3.1.1.5
   2-hexadecanoyl-sn-glycerol 3-phosphate + H2O => Glycerol 3-phosphate + 2 H+ + Hexadecanoate (n-C16:0)  (cytosol)
   Genes: ERR2230161.contigs.RAST.CDS.2570

163. Lysophospholipase L2 (2-acylglycerophosphotidate, n-C16:1) (LPLIPAL2A161), EC 3.1.1.5
   2-hexadec-9-enoyl-sn-glycerol 3-phosphate + H2O => Glycerol 3-phosphate + 2 H+ + Hexadecenoate (n-C16:1)  (cytosol)
   Genes: ERR2230161.contigs.RAST.CDS.2570

164. Lysophospholipase L2 (2-acylglycerophosphotidate, n-C18:0) (LPLIPAL2A180), EC 3.1.1.5
   2-octadecanoyl-sn-glycerol 3-phosphate + H2O => Glycerol 3-phosphate + 2 H+ + octadecanoate (n-C18:0)  (cytosol)
   Genes: ERR2230161.contigs.RAST.CDS.2570

165. Lysophospholipase L2 (2-acylglycerophosphotidate, n-C18:1) (LPLIPAL2A181), EC 3.1.1.5
   2-octadec-11-enoyl-sn-glycerol 3-phosphate + H2O => Glycerol 3-phosphate + 2 H+ + octadecenoate (n-C18:1)  (cytosol)
   Genes: ERR2230161.contigs.RAST.CDS.2570

166. Lysophospholipase L2 (2-acylglycerophosphoethanolamine, n-C12:0) (LPLIPAL2E120), EC 3.1.1.5
   2-Acyl-sn-glycero-3-phosphoethanolamine (n-C12:0) + H2O => laurate + sn-Glycero-3-phosphoethanolamine + H+  (cytosol)
   Genes: ERR2230161.contigs.RAST.CDS.2570

167. Lysophospholipase L2 (2-acylglycerophosphoethanolamine, n-C14:0) (LPLIPAL2E140), EC 3.1.1.5
   2-Acyl-sn-glycero-3-phosphoethanolamine (n-C14:0) + H2O => sn-Glycero-3-phosphoethanolamine + H+ + tetradecanoate (n-C14:0)  (cytosol)
   Genes: ERR2230161.contigs.RAST.CDS.2570

168. Lysophospholipase L2 (2-acylglycerophosphoethanolamine, n-C14:1) (LPLIPAL2E141), EC 3.1.1.5
   2-Acyl-sn-glycero-3-phosphoethanolamine (n-C14:1) + H2O => sn-Glycero-3-phosphoethanolamine + H+ + tetradecenoate (n-C14:1)  (cytosol)
   Genes: ERR2230161.contigs.RAST.CDS.2570

169. Lysophospholipase L2 (2-acylglycerophosphoethanolamine, n-C16:0) (LPLIPAL2E160), EC 3.1.1.5
   2-Acyl-sn-glycero-3-phosphoethanolamine (n-C16:0) + H2O => sn-Glycero-3-phosphoethanolamine + H+ + Hexadecanoate (n-C16:0)  (cytosol)
   Genes: ERR2230161.contigs.RAST.CDS.2570

170. Lysophospholipase L2 (2-acylglycerophosphoethanolamine, n-C16:1) (LPLIPAL2E161), EC 3.1.1.5
   2-Acyl-sn-glycero-3-phosphoethanolamine (n-C16:1) + H2O => sn-Glycero-3-phosphoethanolamine + H+ + Hexadecenoate (n-C16:1)  (cytosol)
   Genes: ERR2230161.contigs.RAST.CDS.2570

171. Lysophospholipase L2 (2-acylglycerophosphoethanolamine, n-C18:0) (LPLIPAL2E180), EC 3.1.1.5
   2-Acyl-sn-glycero-3-phosphoethanolamine (n-C18:0) + H2O => sn-Glycero-3-phosphoethanolamine + H+ + octadecanoate (n-C18:0)  (cytosol)
   Genes: ERR2230161.contigs.RAST.CDS.2570

172. Lysophospholipase L2 (2-acylglycerophosphoethanolamine, n-C18:1) (LPLIPAL2E181), EC 3.1.1.5
   2-Acyl-sn-glycero-3-phosphoethanolamine (n-C18:1) + H2O => sn-Glycero-3-phosphoethanolamine + H+ + octadecenoate (n-C18:1)  (cytosol)
   Genes: ERR2230161.contigs.RAST.CDS.2570

173. Lysophospholipase L2 (2-acylglycerophosphoglycerol, n-C12:0) (LPLIPAL2G120), EC 3.1.1.5
   2-Acyl-sn-glycero-3-phosphoglycerol (n-C12:0) + H2O => laurate + Glycerophosphoglycerol + H+  (cytosol)
   Genes: ERR2230161.contigs.RAST.CDS.2570

174. Lysophospholipase L2 (2-acylglycerophosphoglycerol, n-C14:0) (LPLIPAL2G140), EC 3.1.1.5
   2-Acyl-sn-glycero-3-phosphoglycerol (n-C14:0) + H2O => Glycerophosphoglycerol + H+ + tetradecanoate (n-C14:0)  (cytosol)
   Genes: ERR2230161.contigs.RAST.CDS.2570

175. Lysophospholipase L2 (2-acylglycerophosphoglycerol, n-C14:1) (LPLIPAL2G141), EC 3.1.1.5
   2-Acyl-sn-glycero-3-phosphoglycerol (n-C14:1) + H2O => Glycerophosphoglycerol + H+ + tetradecenoate (n-C14:1)  (cytosol)
   Genes: ERR2230161.contigs.RAST.CDS.2570

176. Lysophospholipase L2 (2-acylglycerophosphoglycerol, n-C16:0) (LPLIPAL2G160), EC 3.1.1.5
   2-Acyl-sn-glycero-3-phosphoglycerol (n-C16:0) + H2O => Glycerophosphoglycerol + H+ + Hexadecanoate (n-C16:0)  (cytosol)
   Genes: ERR2230161.contigs.RAST.CDS.2570

177. Lysophospholipase L2 (2-acylglycerophosphoglycerol, n-C16:1) (LPLIPAL2G161), EC 3.1.1.5
   2-Acyl-sn-glycero-3-phosphoglycerol (n-C16:1) + H2O => Glycerophosphoglycerol + H+ + Hexadecenoate (n-C16:1)  (cytosol)
   Genes: ERR2230161.contigs.RAST.CDS.2570

178. Lysophospholipase L2 (2-acylglycerophosphoglycerol, n-C18:0) (LPLIPAL2G180), EC 3.1.1.5
   2-Acyl-sn-glycero-3-phosphoglycerol (n-C18:0) + H2O => Glycerophosphoglycerol + H+ + octadecanoate (n-C18:0)  (cytosol)
   Genes: ERR2230161.contigs.RAST.CDS.2570

179. Lysophospholipase L2 (2-acylglycerophosphoglycerol, n-C18:1) (LPLIPAL2G181), EC 3.1.1.5
   2-Acyl-sn-glycero-3-phosphoglycerol (n-C18:1) + H2O => Glycerophosphoglycerol + H+ + octadecenoate (n-C18:1)  (cytosol)
   Genes: ERR2230161.contigs.RAST.CDS.2570